7,8-dihydroneopterin triphosphate biosynthesis in Granulicella pectinivorans

Class: Cofactor biosynthesis. Proteins placed by automatic annotation (unreviewed entries).

Sub-pathway: 7,8-dihydroneopterin triphosphate from GTP
Step 1 of 1: GTP cyclohydrolase I (EC 3.5.4.16). Genes: folE (SAMN05421771_1713, A0A1I6M2H5)
  GTP + H2O = 7,8-dihydroneopterin 3'-triphosphate + formate + H(+) [RHEA:17473]
